Pathway: Pentose and glucuronate interconversions - Xylocopilactobacillus apicola
KEGG pathway xap00040
Organism: Xylocopilactobacillus apicola (Prokaryotes > Bacteria > Bacilli > Xylocopilactobacillus)
The steps and any description are KEGG's general ones. This genome's genes are matched to them by orthology.
Class: Metabolism > Carbohydrate metabolism

Reactions
- D-Glucose 1-phosphate => UDP-glucose. UTP + D-Glucose 1-phosphate <=> Diphosphate + UDP-glucose (R00289, EC 2.7.7.9). Catalysed by UTP--glucose-1-phosphate uridylyltransferase: XA3_08620.
- D-Ribulose 5-phosphate <=> D-Xylulose 5-phosphate (R01529, EC 5.1.3.1). Catalysed by ribulose-phosphate 3-epimerase: rpe (XA3_06020).
